Valine, leucine and isoleucine degradation - Corynebacterium dentalis WGS1543
KEGG pathway cden00280
Organism: Corynebacterium dentalis WGS1543
Projected from a reference pathway through KEGG orthologs, so not all of it need apply to this organism.
Only part of this genome's gene assignments is listed here.
Class: Metabolism > Amino acid metabolism

Reactions
  Enzyme N6-(dihydrolipoyl)lysine => Enzyme N6-(lipoyl)lysine. Enzyme N6-(dihydrolipoyl)lysine + NAD+ <=> Enzyme N6-(lipoyl)lysine + NADH + H+ (R07618, EC 1.8.1.4). Catalysed by dihydrolipoyl dehydrogenase: lpdA (ACF3NM_07485).
